AGORA2 Paeniclostridium sordellii UMC164: Purine catabolism
Organism: Paeniclostridium sordellii UMC164
9 reactions and 11 genes.
Reactions are grouped by the subsystem they have in other AGORA2 strains.

1. 5aizc decarboxylase (5AIZCDC), EC 4.1.1.21
   5-amino-1-(5-phospho-D-ribosyl)imidazole-4-carboxylate + H+ => 5-amino-1-(5-phospho-D-ribosyl)imidazole + CO2  (cytoplasm)
   Genes: (Paeniclostridium_sordellii_UMC164__.RAST.CDS.3064 and unknown gene) or Paeniclostridium_sordellii_UMC164__.RAST.CDS.3064

2. Adenosine Deaminase (ADA), EC 3.5.4.4
   Adenosine + H2O + H+ => Inosine + Ammonium  (cytoplasm)
   Genes: Paeniclostridium_sordellii_UMC164__.RAST.CDS.1007 or Paeniclostridium_sordellii_UMC164__.RAST.CDS.1485

3. Purine-Nucleoside Phosphorylase (Inosine) (PUNP5), EC 2.4.2.1, 2.4.2.15
   Inosine + phosphate <=> Hypoxanthine + alpha-D-Ribose 1-phosphate  (cytoplasm)
   Genes: Paeniclostridium_sordellii_UMC164__.RAST.CDS.2288 or Paeniclostridium_sordellii_UMC164__.RAST.CDS.1376 or Paeniclostridium_sordellii_UMC164__.RAST.CDS.1567 or Paeniclostridium_sordellii_UMC164__.RAST.CDS.418

4. Purine-Nucleoside Phosphorylase (Deoxyinosine) (PUNP6), EC 2.4.2.1, 2.4.2.4
   Deoxyinosine + phosphate <=> 2-Deoxy-D-ribose 1-phosphate + Hypoxanthine  (cytoplasm)
   Genes: Paeniclostridium_sordellii_UMC164__.RAST.CDS.418 or Paeniclostridium_sordellii_UMC164__.RAST.CDS.1567 or Paeniclostridium_sordellii_UMC164__.RAST.CDS.2288 or Paeniclostridium_sordellii_UMC164__.RAST.CDS.1376

5. Purine-Nucleoside Phosphorylase (Deoxyadenosine) (PUNP2), EC 2.4.2.1
   2-deoxyadenosine + phosphate <=> 2-Deoxy-D-ribose 1-phosphate + Adenine  (cytoplasm)
   Genes: Paeniclostridium_sordellii_UMC164__.RAST.CDS.1567 or Paeniclostridium_sordellii_UMC164__.RAST.CDS.2288 or Paeniclostridium_sordellii_UMC164__.RAST.CDS.1376 or Paeniclostridium_sordellii_UMC164__.RAST.CDS.418

6. Purine-Nucleoside Phosphorylase (Deoxyguanosine) (PUNP4), EC 2.4.2.1, 2.4.2.4
   Deoxyguanosine + phosphate <=> 2-Deoxy-D-ribose 1-phosphate + Guanine  (cytoplasm)
   Genes: Paeniclostridium_sordellii_UMC164__.RAST.CDS.418 or Paeniclostridium_sordellii_UMC164__.RAST.CDS.2288 or Paeniclostridium_sordellii_UMC164__.RAST.CDS.1376 or Paeniclostridium_sordellii_UMC164__.RAST.CDS.1567

7. Guanine Deaminase (GUAD), EC 3.5.4.3
   Guanine + H2O + H+ => Ammonium + Xanthine  (cytoplasm)
   Genes: Paeniclostridium_sordellii_UMC164__.RAST.CDS.1937

8. Xanthine phosphoribosyltransferase, reversible (XPPTr), EC 2.4.2.22, 2.4.2.8
   Diphosphate + Xanthosine 5-phosphate <=> 5-Phospho-alpha-D-ribose 1-diphosphate + Xanthine  (cytoplasm)
   Genes: Paeniclostridium_sordellii_UMC164__.RAST.CDS.2142 or Paeniclostridium_sordellii_UMC164__.RAST.CDS.2555 or Paeniclostridium_sordellii_UMC164__.RAST.CDS.2696

9. Purine-Nucleoside Phosphorylase (Guanosine) (PUNP3), EC 2.4.2.1, 2.4.2.15
   Guanosine + phosphate <=> Guanine + alpha-D-Ribose 1-phosphate  (cytoplasm)
   Genes: Paeniclostridium_sordellii_UMC164__.RAST.CDS.1567 or Paeniclostridium_sordellii_UMC164__.RAST.CDS.2288 or Paeniclostridium_sordellii_UMC164__.RAST.CDS.1376 or Paeniclostridium_sordellii_UMC164__.RAST.CDS.418